Subunit: UBASH3B
Organism: Homo sapiens

Predicted complexes listed under this subunit:
1. FAM209A, UBASH3B [hu.MAP, hu.MAP2]